Organism: Leminorella richardii NCTC12151, genome GCF_900478135.1 (Gammaproteobacteria); 3 of 4 orthologous groups of one pathway present.

- FhaC, Two-partner (type Vb) secretion system  protein, HlyB/FhaC/ShlB/HecB family (COG2831): DQM29_RS16995 (WP_111742141.1, 557 aa)
- TamB, Autotransporter translocation and assembly protein TamB (COG2911): DQM29_RS14930 (WP_170126549.1, 1254 aa)
- Hia, Type Vc autotransporter adhesin, Ata/Hia family (COG5295): DQM29_RS15035 (WP_111741441.1, 1668 aa), DQM29_RS15585 (WP_111741531.1, 916 aa)
Not found in this genome: EstA (COG5571)

Pathway or system: Type V secretion system.
